# Hormone signaling - Clavelina lepadiformis (light-bulb sea squirt)
KEGG pathway clep04081
Organism: Clavelina lepadiformis (light-bulb sea squirt) (Eukaryotes > Animals > other Chordates > Tunicates)
Genes are placed on KEGG's reference pathway by orthology. The organism may not use every step.
Only part of this genome's gene assignments is listed here.
Class: Environmental Information Processing > Signaling molecules and interaction

Interactions and regulation (reference wiring, genes placed by orthology)
  Key: -> activation, -| inhibition, => induced expression, =| repressed expression, --- binding, -+- dissociation, ..> indirect effect, -/- lost interaction, ... state change.
  Urodilatin -> 143447159 [NPR1]/143468809 [NPR1]
  143447159 [NPR1]/143468809 [NPR1] -> 3',5'-Cyclic GMP
  3',5'-Cyclic GMP -> 143465023 [PRKG1]
  143452222 [GNRHR]/143452224 [GNRHR] -> 143451375 [GNAQ] group (143451375 [GNAQ], 143450421 [GNB1], 143451400 [GNB5], 143445775 [GNG12]); 143468594 [GNAS] group (143468594 [GNAS], 143450421 [GNB1], 143451400 [GNB5], 143445775 [GNG12])
  143468594 [GNAS] group -> 143444113 [ADCY5]/143452383 [ADCY9]
  143444113 [ADCY5]/143452383 [ADCY9] -> 3',5'-Cyclic AMP
  3',5'-Cyclic AMP -> 143460378 [PKA]
  143451741 [CRHR2] -> 143451375 [GNAQ] group; 143469572 [GNAI] group (143469572 [GNAI], 143470516 [GNAI], 143450421 [GNB1], 143451400 [GNB5], 143445775 [GNG12]); 143468594 [GNAS] group
  143469572 [GNAI] group -| 143444113 [ADCY5]/143452383 [ADCY9]
  L-Noradrenaline/L-Adrenaline -> 143448720 [ADRA2A]; 143461024 [ADRB1]/143462693 [ADRB2]
  143461024 [ADRB1]/143462693 [ADRB2] -> 143468594 [GNAS] group; 143469572 [GNAI] group
  143448720 [ADRA2A] -> 143469572 [GNAI] group
  Dopamine -> 143468951 [DRD2]
  143468951 [DRD2] -> 143469572 [GNAI] group
  143463434 [AGTR1] -> 143451375 [GNAQ] group
  143458807 [AGTR2] -> 143469572 [GNAI] group
  143469572 [GNAI] group -> 143446368 [NOS1]
  beta-Endorphin -> 143447460 [OPRD1]/143464848 [OPRD1]
  143447460 [OPRD1]/143464848 [OPRD1] -> 143451375 [GNAQ] group; 143469572 [GNAI] group
  143459331 [JAK2] -> 143461856 [STAT5A]
  3',5'-Cyclic AMP -> 143445642 [RAPGEF4]
  143468207 [CCKAR] -> 143451375 [GNAQ] group; 143451730 [GNA13] group (143451730 [GNA13], 143450421 [GNB1], 143451400 [GNB5], 143445775 [GNG12])
  Triiodothyronine -> 143462349 [THRB]
  143453526 [SMAD1] -> 143470544 [SMAD4]
  143470354 [ADIPOQ] -> 143445981 [ADIPOR]
  143445981 [ADIPOR] -> 143464527 [APPL1]

Genes
  143449262: phosphatidylinositol 4,5-bisphosphate 3-kinase catalytic subunit beta isoform-like isoform X1 [K00922; EC 2.7.1.153]
  143459341: phosphoinositide-3-kinase regulatory subunit alpha/beta/delta [K02649]
  143448720: adrenergic receptor alpha-2A [K04138]
  143461024: uncharacterized protein LOC143461024 [K04141]
  143462693: adrenergic receptor beta-2 [K04142]
  143468951: dopamine receptor D2 [K04145]
  143463434: angiotensin II receptor type 1 [K04166]
  143458807: cysteinyl leukotriene receptor 2-like [K04167]
  143468207: cholecystokinin A receptor [K04194]
  143447460: kappa-type opioid receptor-like [K04213]
  143464848: somatostatin receptor type 2-like [K04213]
  143452222: gonadotropin-releasing hormone receptor-like isoform X1 [K04280]
  143452224: gonadotropin-releasing hormone receptor-like isoform X1 [K04280]
  143460378: protein kinase A [K04345; EC 2.7.11.11]
  143445775: guanine nucleotide-binding protein G(I)/G(S)/G(O) subunit gamma-12 [K04347]
  143445642: Rap guanine nucleotide exchange factor 4 [K04351]
  143459331: tyrosine-protein kinase JAK2-like [K04447; EC 2.7.10.2]
  143470544: mothers against decapentaplegic homolog 4 [K04501]
  143451919: insulin receptor [K04527; EC 2.7.10.1]
  143450421: guanine nucleotide-binding protein G(I)/G(S)/G(T) subunit beta-1 [K04536]
  143451400: guanine nucleotide-binding protein subunit beta-5 [K04539]
  143451741: corticotropin-releasing factor receptor 2-like [K04579]
  143469572: guanine nucleotide-binding protein G(i) subunit alpha-3-like [K04630]
  143470516: guanine nucleotide-binding protein G(i) subunit alpha-like isoform X1 [K04630]
  143468594: guanine nucleotide-binding protein G(s) subunit alpha [K04632]
  143451375: guanine nucleotide-binding protein G(q) subunit alpha [K04634]
  143451730: guanine nucleotide-binding protein subunit alpha-13 [K04639]
  143468780: activin receptor type-1-like isoform X1 [K04675; EC 2.7.11.30]
  143453526: mothers against decapentaplegic homolog 1 [K04676]
  143470354: adiponectin [K07296]
  143445981: adiponectin receptor [K07297]
  143465023: uncharacterized protein LOC143465023 isoform X1 [K07376; EC 2.7.11.12]
  143444113: adenylate cyclase 5 [K08045; EC 4.6.1.1]
  143452383: adenylate cyclase 9 [K08049; EC 4.6.1.1]
  143470975: MFS transporter, MCT family, solute carrier family 16 (monocarboxylic acid transporters), member 10 [K08187]
  143462349: thyroid hormone receptor beta [K08362]
  143464527: DCC-interacting protein 13 alpha [K08733]
  143460501: solute carrier organic anion transporter family, member 1C [K08747]
  143461856: signal transducer and activator of transcription 5A [K11223]
  143447159: atrial natriuretic peptide receptor 1-like [K12323; EC 4.6.1.2]
  143468809: atrial natriuretic peptide receptor 1-like [K12323; EC 4.6.1.2]
  143446368: nitric-oxide synthase, brain [K13240; EC 1.14.13.39]
  143460637: bone morphogenetic protein receptor type-1B [K13578; EC 2.7.11.30]
  143469530: solute carrier family 40 (iron-regulated transporter), member 1 [K14685]
  143450372: hephaestin [K14735; EC 1.16.3.1]
